Alanine and aspartate metabolism in Blautia wexlerae ERR2230049
Subsystem of AGORA2 Blautia wexlerae ERR2230049, a genome-scale metabolic model of Blautia wexlerae ERR2230049, version 2.01. It holds 8 reactions and 8 genes.

1. Alanine Racemase (ALAR), EC 5.1.1.1
   L-alanine ⇌ D-alanine  (cytosol)
   Genes: ERR2230049.contigs.RAST.CDS.1447
   Rhea 20252; KEGG R00401; MetaNetX MNXR95693

2. D-alanine--D-alanine ligase (EC 6.3.2.4) (ALAALA)
   2 D-alanine + ATP → ADP + D-Alanyl-D-alanine + H+ + phosphate  (cytosol)
   MetaNetX MNXR614

3. Argininosuccinate Synthase (ARGSS), EC 6.3.4.5
   L-aspartate + ATP + L-citrulline → AMP + N(omega)-(L-Arginino)succinate + H+ + Diphosphate  (cytosol)
   Genes: ERR2230049.contigs.RAST.CDS.1103
   Rhea 10935; KEGG R01954; MetaNetX MNXR95949

4. Argininosuccinate Lyase (ARGSL), EC 4.3.2.1
   N(omega)-(L-Arginino)succinate ⇌ L-arginine + Fumarate  (cytosol)
   Genes: ERR2230049.contigs.RAST.CDS.3550
   Rhea 24023; KEGG R01086; MetaNetX MNXR95948

5. Asparagine Synthase (Glutamine-Hydrolysing) (ASNS1), EC 6.3.5.4
   L-aspartate + ATP + L-glutamine + H2O → AMP + L-asparagine + L-glutamate + H+ + Diphosphate  (cytosol)
   Genes: ERR2230049.contigs.RAST.CDS.2822
   Rhea 12231; KEGG R00578; MetaNetX MNXR96059

6. Aspartate Transaminase (ASPTA), EC 2.6.1.1
   2-Oxoglutarate + L-aspartate ⇌ L-glutamate + Oxaloacetate  (cytosol)
   Genes: ERR2230049.contigs.RAST.CDS.3701 or ERR2230049.contigs.RAST.CDS.249
   Rhea 21827; KEGG R00355; MetaNetX MNXR96079

7. asparagine synthetase (ASNS2), EC 6.3.1.1
   L-aspartate + ATP + Ammonium → AMP + L-asparagine + H+ + Diphosphate  (cytosol)
   Genes: ERR2230049.contigs.RAST.CDS.2604
   MetaNetX MNXR81756

8. L-aspartase (ASPT), EC 4.3.1.1
   L-aspartate → Fumarate + Ammonium  (cytosol)
   Genes: ERR2230049.contigs.RAST.CDS.2495
   Rhea 16604; KEGG R00490; MetaNetX MNXR96099